Ehrlichia ruminantium Um Banein

Carbohydrate-active enzymes of this genome, by CAZy family (locus or protein name [GenBank protein]).
Taxonomy ID: 779
Lineage: cellular organisms; Bacteria; Pseudomonadati; Pseudomonadota; Alphaproteobacteria; Rickettsiales; Anaplasmataceae; Ehrlichia; canis group
Glycoside Hydrolases (GH) in 1 proteins

GHnc
  IMW63_01495 [UOD99046.1]